Organism: Hydrocarboniphaga daqingensis. Proteins placed by automatic annotation (unreviewed entries).

Sub-pathway: UDP-N-acetyl-alpha-D-glucosamine from N-acetyl-alpha-D-glucosamine 1-phosphate
Step 1 of 1: UDP-N-acetylglucosamine diphosphorylase (EC 2.7.7.23); glucosamine-1-phosphate N-acetyltransferase (EC 2.3.1.157). Genes: glmU (SAMN04488068_1463, A0A1M5MVM4)
  N-acetyl-alpha-D-glucosamine 1-phosphate + UTP + H(+) = UDP-N-acetyl-alpha-D-glucosamine + diphosphate [RHEA:13509]
  alpha-D-glucosamine 1-phosphate + acetyl-CoA = N-acetyl-alpha-D-glucosamine 1-phosphate + CoA + H(+) [RHEA:13725]

Pathway: UDP-N-acetyl-alpha-D-glucosamine biosynthesis (nucleotide-sugar biosynthesis) in Hydrocarboniphaga daqingensis.
